# Platinum drug resistance - Ochotona princeps (American pika)
KEGG pathway opi01524
Organism: Ochotona princeps (American pika) (Eukaryotes > Animals > Mammals > Lagomorpha)
Genes are placed on KEGG's reference pathway by orthology. The organism may not use every step.
Class: Human Diseases > Drug resistance: antineoplastic

Interactions and regulation (reference wiring, genes placed by orthology):
  Key: -> activation, -| inhibition, => induced expression, =| repressed expression, --- binding, -+- dissociation, ..> indirect effect, -/- lost interaction, ... state change.
  101531644 [CDKN2A] -| MDM2/101533416 [MDM2]
  MDM2/101533416 [MDM2] -| TP53
  TP53 => FAS; BAX; BAK1; PMAIP1; BBC3 (missing interaction)
  FASLG -> FAS
  FAS -> FADD
  FADD -> CASP8
  CASP8 -> CASP3; BID
  CASP8 -> ATM; TP53 (phosphorylation)
  ATM -> TP53 (phosphorylation)
  ERBB2 -> PIK3CA group (PIK3CA, PIK3CB, PIK3CD, PIK3R1, PIK3R3, PIK3R2)
  ERBB2 -> MAPK3/101525427 [ERK] (indirect effect)
  PIK3CA group -> PDPK1
  PDPK1 -> AKT1/AKT3/AKT2
  AKT1/AKT3/AKT2 -> CDKN1A (phosphorylation)
  AKT1/AKT3/AKT2 -| BAD; CASP9 (phosphorylation)
  AKT1/AKT3/AKT2 -> BIRC2 group (BIRC2, BIRC3, XIAP, BIRC5) (indirect effect)
  BIRC2 group -| CASP3; CASP9
  CASP9 -> CASP3
  CDKN1A -| CASP3; MAP3K5
  BAD -| BCL2L1; BCL2
  BCL2 -| BAX; BAK1
  BCL2L1 -| BAX; BAK1
  MAPK3/101525427 [ERK] -| BAD (phosphorylation)
  101519014 [CYC] group (101519014 [CYC], 101526617 [CYC], 101527226 [CYC], 105941493 [CYC], 105941968 [CYC]) --- APAF1
  the complex of APAF1 + 101519014 [CYC] group -> CASP9
  PMAIP1 -| BCL2L1; BCL2
  BBC3 -| BCL2L1; BCL2

Genes:
  MGST2 (101516998): microsomal glutathione S-transferase 2 [K00799; EC 2.5.1.18]
  101520678: glutathione S-transferase alpha I-like [K00799; EC 2.5.1.18]
  GSTM3 (101522707): glutathione S-transferase Mu 3 isoform X2 [K00799; EC 2.5.1.18]
  101522940: glutathione S-transferase Mu 2 isoform X2 [K00799; EC 2.5.1.18]
  101523672: glutathione S-transferase Mu 2-like isoform X4 [K00799; EC 2.5.1.18]
  MGST3 (101524017): microsomal glutathione S-transferase 3 [K00799; EC 2.5.1.18]
  GSTM4 (101524307): glutathione S-transferase Mu 1 isoform X3 [K00799; EC 2.5.1.18]
  MGST1 (101527080): microsomal glutathione S-transferase 1 [K00799; EC 2.5.1.18]
  101531328: glutathione S-transferase Mu 1 [K00799; EC 2.5.1.18]
  101531527: glutathione S-transferase theta-4 [K00799; EC 2.5.1.18]
  101531637: glutathione S-transferase A4 [K00799; EC 2.5.1.18]
  101531717: glutathione S-transferase omega-2 [K00799; EC 2.5.1.18]
  101531866: glutathione S-transferase alpha I [K00799; EC 2.5.1.18]
  101531950: glutathione S-transferase Yc-like [K00799; EC 2.5.1.18]
  GSTO1 (101531952): glutathione S-transferase omega-1 isoform X1 [K00799; EC 2.5.1.18]
  101532277: glutathione S-transferase Mu 1-like isoform X2 [K00799; EC 2.5.1.18]
  101532518: glutathione S-transferase Mu 1-like isoform X2 [K00799; EC 2.5.1.18]
  101532588: glutathione S-transferase A4-like [K00799; EC 2.5.1.18]
  101533070: glutathione S-transferase A6-like [K00799; EC 2.5.1.18]
  101534648: glutathione S-transferase theta-3-like [K00799; EC 2.5.1.18]
  105941642: glutathione S-transferase Mu 2-like isoform X3 [K00799; EC 2.5.1.18]
  PIK3CA (101519449): phosphatidylinositol 4,5-bisphosphate 3-kinase catalytic subunit alpha isoform [K00922; EC 2.7.1.153]
  PIK3CB (101533024): phosphatidylinositol 4,5-bisphosphate 3-kinase catalytic subunit beta isoform [K00922; EC 2.7.1.153]
  PIK3CD (101533851): phosphatidylinositol 4,5-bisphosphate 3-kinase catalytic subunit delta isoform isoform X3 [K00922; EC 2.7.1.153]
  APAF1 (101517311): LOW QUALITY PROTEIN: apoptotic protease-activating factor 1 [K02084]
  BAD (101534340): bcl2-associated agonist of cell death [K02158]
  BAX (101517703): apoptosis regulator BAX [K02159]
  BCL2 (101517543): apoptosis regulator Bcl-2 [K02161]
  CASP3 (101531640): caspase-3 isoform X1 [K02187; EC 3.4.22.56]
  REV3L (101520076): DNA polymerase zeta catalytic subunit [K02350; EC 2.7.7.7]
  FADD (101521668): FAS-associated death domain protein [K02373]
  PIK3R1 (101517982): phosphatidylinositol 3-kinase regulatory subunit alpha isoform X1 [K02649]
  PIK3R3 (101528030): phosphatidylinositol 3-kinase regulatory subunit gamma isoform X1 [K02649]
  PIK3R2 (101532354): phosphatidylinositol 3-kinase regulatory subunit beta [K02649]
  TOP2B (101519440): DNA topoisomerase 2-beta [K03164; EC 5.6.2.2]
  TOP2A (101531117): DNA topoisomerase 2-alpha [K03164; EC 5.6.2.2]
  POLH (101532707): DNA polymerase eta [K03509; EC 2.7.7.7]
  101525427: mitogen-activated protein kinase 1 [K04371; EC 2.7.11.24]
  MAPK3 (101530701): mitogen-activated protein kinase 3 isoform X1 [K04371; EC 2.7.11.24]
  FASLG (101528266): tumor necrosis factor ligand superfamily member 6 [K04389]
  FAS (101528938): tumor necrosis factor receptor superfamily member 6 [K04390]
  CASP8 (101521762): caspase-8 [K04398; EC 3.4.22.61]
  CASP9 (101526499): caspase-9 [K04399; EC 3.4.22.62]
  MAP3K5 (101530376): mitogen-activated protein kinase kinase kinase 5 [K04426; EC 2.7.11.25]
  TP53 (101528346): cellular tumor antigen p53 [K04451]
  AKT1 (101519021): RAC-alpha serine/threonine-protein kinase [K04456; EC 2.7.11.1]
  AKT3 (101525801): RAC-gamma serine/threonine-protein kinase isoform X1 [K04456; EC 2.7.11.1]
  AKT2 (101533296): RAC-beta serine/threonine-protein kinase [K04456; EC 2.7.11.1]
  BCL2L1 (101518143): bcl-2-like protein 1 [K04570]
  XIAP (101530290): E3 ubiquitin-protein ligase XIAP [K04725; EC 2.3.2.27]
  BID (101530204): LOW QUALITY PROTEIN: BH3-interacting domain death agonist [K04726]
  ATM (101532614): serine-protein kinase ATM [K04728; EC 2.7.11.1]
  ERBB2 (101527578): receptor tyrosine-protein kinase erbB-2 isoform X4 [K05083; EC 2.7.10.1]
  ABCC2 (101515999): ATP-binding cassette, subfamily C (CFTR/MRP), member 2 [K05666]
  PDPK1 (101528473): 3-phosphoinositide-dependent protein kinase 1 [K06276; EC 2.7.11.1]
  101531644: cyclin-dependent kinase inhibitor 2A [K06621]
  CDKN1A (101522490): cyclin-dependent kinase inhibitor 1 [K06625]
  MDM2 (101519018): LOW QUALITY PROTEIN: E3 ubiquitin-protein ligase Mdm2 [K06643; EC 2.3.2.27]
  101533416: LOW QUALITY PROTEIN: E3 ubiquitin-protein ligase Mdm2-like [K06643; EC 2.3.2.27]
  BIRC5 (101522332): baculoviral IAP repeat-containing protein 5 [K08731]
  MLH1 (101517248): DNA mismatch repair protein Mlh1 [K08734]
  MSH2 (101516282): DNA mismatch repair protein Msh2 [K08735]
  MSH3 (101522303): DNA mismatch repair protein Msh3 [K08736]
  MSH6 (101530044): DNA mismatch repair protein Msh6 isoform X1 [K08737]
  101519014: cytochrome c [K08738]
  101526617: cytochrome c [K08738]
  101527226: cytochrome c [K08738]
  105941493: cytochrome c [K08738]
  105941968: cytochrome c [K08738]
  PMAIP1 (105942711): phorbol-12-myristate-13-acetate-induced protein 1 [K10131]
  BBC3 (101534750): bcl-2-binding component 3 isoform X2 [K10132]
  BRCA1 (101523476): breast cancer type 1 susceptibility protein [K10605; EC 2.3.2.27]
  XPA (101535598): DNA-repair protein complementing XP-A cells [K10847]
  ERCC1 (101520467): DNA excision repair protein ERCC-1 [K10849]
  BAK1 (101516199): bcl-2 homologous antagonist/killer [K14021]
  SLC31A1 (101533847): solute carrier family 31 (copper transporter), member 1 [K14686]
  BIRC2 (101526404): baculoviral IAP repeat-containing protein 2 [K16060]
  BIRC3 (101529445): baculoviral IAP repeat-containing protein 3 [K16060]
  ATP7B (101521279): copper-transporting ATPase 2 [K17686; EC 7.2.2.8]
  ATP7A (101534156): copper-transporting ATPase 1 isoform X1 [K17686; EC 7.2.2.8]
  GSTP1 (101536139): glutathione S-transferase P [K23790; EC 2.5.1.18]
